A KEGG organism pathway
Organism: Lacticaseibacillus styriensis (Prokaryotes > Bacteria > Bacilli > Lacticaseibacillus)
The steps and any description are KEGG's general ones. This genome's genes are matched to them by orthology.
Only part of this genome's gene assignments is listed here.

Interactions and regulation (reference wiring, genes placed by orthology):
- Key: -> activation, -| inhibition, => induced expression, =| repressed expression, --- binding, -+- dissociation, ..> indirect effect, -/- lost interaction, ... state change.
- Orthophosphate is linked to the complex of pstA + pstC (relation type not given)
- Alkanesulfonate is linked to LACSTY_002346 [ssuA] (relation type not given)
- L-Aspartate/L-Glutamate/L-Glutamine is linked to LACSTY_001916 [peb1C] (relation type not given)
- L-Cystine is linked to LACSTY_002727 [tcyA] (relation type not given)
- L-Arginine/L-Lysine/L-Histidine is linked to LACSTY_002832 [artQ] (relation type not given)
- Maltose/Maltodextrin is linked to LACSTY_000935 [msmX] (relation type not given)
- Galactose oligosaccharide/Cyclomaltodextrin/Maltodextrin is linked to LACSTY_000935 [msmX] (relation type not given)
- L-Valine/L-Leucine/L-Isoleucine is linked to the complex of LACSTY_000264 [livG] + LACSTY_000261 [livK] (relation type not given)
- Melibiose/Raffinose/Isomaltotriose is linked to LACSTY_000935 [msmX] (relation type not given)
- Mannitol/D-Sorbitol is linked to LACSTY_000935 [msmX] (relation type not given)
- D-Methionine is linked to the complex of LACSTY_001179 [metI] + LACSTY_001177 [metQ]/LACSTY_002920 [metQ] (relation type not given)
- Sucrose/Maltose/alpha,alpha-Trehalose is linked to LACSTY_000935 [msmX] (relation type not given)
- Oligopeptide is linked to the complex of LACSTY_001965 [oppD] + LACSTY_000307 [oppA]/LACSTY_001203 [oppA] (relation type not given)
- Cellobiose is linked to LACSTY_000935 [msmX] (relation type not given)
- alpha-1,5-L-Arabinobiose/alpha-1,5-L-Arabinotriose/alpha-1,5-L-Arabinotetraose is linked to LACSTY_000935 [msmX] (relation type not given)
- Chitobiose is linked to LACSTY_000935 [msmX] (relation type not given)
- D-Glucose/D-Mannose is linked to LACSTY_000935 [msmX] (relation type not given)
- AI-2/D-Ribose/D-Xylose is linked to rbsC (relation type not given)
- Biotin is linked to LACSTY_002108 [bioY] (relation type not given)
- Biotin is linked to LACSTY_002108 [bioY] (relation type not given)
- sn-Glycerol 3-phosphate is linked to LACSTY_002782 [ugpC] (relation type not given)

Genes:
- LACSTY_000264: ABC transporter ATP-binding protein [K01995]
- LACSTY_000261: ABC transporter substrate-binding protein [K01999]
- pstC (LACSTY_000891): phosphate transport system permease protein [K02037]
- pstA (LACSTY_000892): phosphate transport system permease protein [K02038]
- LACSTY_001179: methionine ABC transporter permease [K02072]
- LACSTY_001177: MetQ/NlpA family ABC transporter substrate-binding protein [K02073]
- LACSTY_002920: MetQ/NlpA family ABC transporter substrate-binding protein [K02073]
- LACSTY_002727: transporter substrate-binding domain-containing protein [K02424]
- LACSTY_002108: biotin transporter BioY [K03523]
- LACSTY_002782: ABC transporter ATP-binding protein [K05816; EC 7.6.2.10]
- rbsD (LACSTY_000321): D-ribose pyranase [K06726; EC 5.4.99.62]
- ftsX (LACSTY_000886): cell division transport system permease protein [K09811]
- ftsE (LACSTY_000885): cell division transport system ATP-binding protein [K09812]
- LACSTY_001916: amino acid ABC transporter ATP-binding protein [K10041; EC 7.4.2.1]
- LACSTY_000935: ABC transporter ATP-binding protein [K10112; EC 7.5.2.-]
- rbsC (LACSTY_000323): ribose transport system permease protein [K10440]
- LACSTY_002346: aliphatic sulfonate ABC transporter substrate-binding protein [K15553]
- LACSTY_000307: peptide ABC transporter substrate-binding protein [K15580]
- LACSTY_001203: peptide ABC transporter substrate-binding protein [K15580]
- LACSTY_001965: ABC transporter ATP-binding protein [K15583]
- cydC (LACSTY_002092): ATP-binding cassette, subfamily C, bacterial CydC [K16012]
- cydD (LACSTY_002093): ATP-binding cassette, subfamily C, bacterial CydD [K16013]
- LACSTY_002832: ABC transporter substrate-binding protein/permease [K17077]
- LACSTY_001148: ABC transporter ATP-binding protein [K18887]
- abc-f (LACSTY_000524): lincosamide and streptogramin A transport system ATP-binding/permease protein [K19350]
- LACSTY_002385: peptide cleavage/export ABC transporter [K20344]

The pathway described above: ABC transporters - Lacticaseibacillus styriensis
KEGG pathway lsb02010
Class: Environmental Information Processing > Membrane transport
